Organism: Zea mays M37W
Source: MaizeGDB_E2P2_M37W E2P2 pathway table (computationally predicted pathway/genome database)

Reaction steps:
1. L-glutamate + L-cysteine + ATP => γ-L-glutamyl-L-cysteine + ADP + phosphate + H+ (EC 6.3.2.2)
   enzyme: glutamate--cysteine ligase, encoded by Zm00032ab088930, Zm00032ab243740, Zm00032ab259300, Zm00032ab275800, Zm00032ab317140, Zm00032ab371100
2. glycine + γ-L-glutamyl-L-cysteine + ATP => glutathione + ADP + phosphate + H+ (EC 6.3.2.3)
   enzyme: glutathione synthase, encoded by Zm00032ab118500, Zm00032ab118540, Zm00032ab118550, Zm00032ab118610, Zm00032ab141860, Zm00032ab412240

Genes (12): Zm00032ab088930, Zm00032ab243740, Zm00032ab259300, Zm00032ab275800, Zm00032ab317140, Zm00032ab371100, Zm00032ab118500, Zm00032ab118540, Zm00032ab118550, Zm00032ab118610, Zm00032ab141860, Zm00032ab412240

The pathway described above is: glutathione biosynthesis

Identifier: GLUTATHIONESYN-PWY
Pathway class: Reductant Biosynthesis
Part of: γ-glutamyl cycle
Evidence in the reference record: experimental

Summary (from the reference record of this pathway):
General background: The tripeptide thiol glutathione (GSH; L-γ-glutamyl-L-cysteinylglycine) is ubiquitous in the vast majority of organisms. It is considered the most abundant low-molecular weight plant thiol reaching concentrations up to 2-3 mM in the cytoplasm [PMID 11489184]. In plants glutathione is linked to many processes, particularly to such involved in protection against a variety of environmental stresses [PMID 1530873]. Glutathione is an antioxidant that counteracts reactive oxygen species thus reducing oxidative stress. It is recognized as a major player in detoxifying xenobiotics [PMID 16665956] by forming less reactive or storage conjugates catalyzed by GHS S-transferases [PMID 15012285]. Glutathione has also been reported to detoxify air pollutants such as ozone and sulfur dioxide [PMID 16668420]. GHS is discussed as important storage form of reduced sulfur regulating inter-organ sulfur allocation and its biosynthesis seems to be coupled with the sulfate assimilation pathway (see sulfate reduction II (assimilatory)) [PMID 12481075]. Moreover, glutathione appears to act as signaling compound and its homeostasis is crucial for various pathways involved in cellular defense and sulfur metabolism [PMID 11997376]. Another main function of glutathione is to dispose supra-optimal concentrations of heavy metals such as cadmium that might affect enzyme functions and metabolic networks in plants. As a precursor for phytochelatin, the principal metal-binding agent in plants, glutathione is considered a vital component for the detoxification of heavy metals [PMID 16594069] [PMID 11402187]. About the pathway: The biosynthesis of glutathione is universally catalyzed in all organisms by two enzymes, glutamate-cysteine ligase [PMID 7937837] [PMID 15180996] regarded as the rate-limiting step of the pathway [PMID 1112810] and glutathione synthetase [PMID 8612643] [PMID 8914526] [PMID 15302873]. Those two steps comprise the conversion of L- glutamate, L-cysteine, glycine and 2 ATP to glutathione. The regulation of the plant enzymes is unlike those reported from other eucaryotes. For the glutamate-cysteine ligase a conformational change has been observed as means to modify enzyme activities in response to redox conditions. That differs from mammalian enzymes that regulate activity through a regulatory subunit of the enzyme [PMID 15180996].
